FAD biosynthesis in Denitrobaculum tricleocarpae

Class: Cofactor biosynthesis. Proteins placed by automatic annotation (unreviewed entries).

Sub-pathway: FAD from FMN
Step 1 of 1: FAD synthase (EC 2.7.7.2); riboflavin kinase (EC 2.7.1.26). Genes: FKG95_02210 (A0A545U1S6)
  FMN + ATP + H(+) = FAD + diphosphate [RHEA:17237]
  riboflavin + ATP = FMN + ADP + H(+) [RHEA:14357]
